EMBL GEMs Desulfovibrio desulfuricans ND132: Reactions with no subsystem
Organism: Desulfovibrio desulfuricans ND132
13 reactions and 13 genes.

1. Alcohol dehydrogenase (propanol), EC 1.1.1.202
   NAD+ + 1-Propanol <=> H+ + NADH + Propanal  (cytosol)
   Genes: WP_014322815.1

2. Arsenate reductase (thioredoxin), EC 1.20.4.4
   Arsenate + Reduced thioredoxin => Arsenite + H2O + Oxidized thioredoxin  (cytosol)
   Genes: WP_014321956.1

3. Cysteine transaminase irreversible, EC 2.6.1.3
   L-Glutamate + Mercaptopyruvate => 2-Oxoglutarate + L-Cysteine  (cytosol)

4. SCYSSL
   2 Reduced glutathione + S-Sulfo-L-cysteine <=> L-Cysteine + Oxidized glutathione + H+ + Sulfite  (cytosol)

5. Biomass reaction
   0.000215957 10-Formyltetrahydrofolate + 0.497466 L-Alanine + 0.000215957 S-Adenosyl-L-methionine + 0.286451 L-Arginine + 0.233442 L-Asparagine + 0.233442 L-Aspartate + 52.4155 ATP + 0.00504062 Calcium + 0.00504062 Chloride + 0.000557809 CoA + 9.68419e-05 Co2+ + 0.129292 CTP + 0.000686609 Cu2+ + 0.0886878 L-Cysteine + 0.0253397 DATP + 0.0261638 DCTP + 0.0261638 DGTP + 0.0253397 DTTP + 0.000215957 FAD + 0.00650293 Fe2+ + 0.00756142 Fe3+ + 0.254849 L-Glutamine + 0.254849 L-Glutamate + 0.59329 Glycine + 0.208303 GTP + 47.0666 H2O + 0.0917461 L-Histidine + 0.281354 L-Isoleucine + 0.189029 Potassium + 0.436303 L-Leucine + 0.332324 L-Lysine + 0.148832 L-Methionine + 0.00840103 Magnesium + 0.000215957 5,10-Methylenetetrahydrofolate + 0.000669178 Mn2+ + 9.68419e-05 Menaquinol 8 + 0.00177318 NAD+ + 0.000432883 NADP+ + 0.179414 L-Phenylalanine + 0.214074 L-Proline + 0.000215957 Pyridoxal 5'-phosphate + 0.000215957 Riboflavin + 0.208977 L-Serine + 0.004201 Sulfate + 0.000215957 5,6,7,8-Tetrahydrofolate + 0.000215957 Thiamine diphosphate + 0.245675 L-Threonine + 0.0550478 L-Tryptophan + 0.133541 L-Tyrosine + 0.0968419 Undecaprenyl-diphospho-N-acetylmuramoyl-(N-acetylglucosamine)-L-ala-D-glu-meso-2,6-diaminopimeloyl-D-ala-D-ala + 0.139553 UTP + 0.409798 L-Valine + 0.000330231 Zinc => 52.2462 ADP + 52.2462 H+ + 52.242 Phosphate + 0.749462 Diphosphate  (cytosol)

6. IMP cyclohydrolase, EC 3.5.4.10
   5-Formamido-1-(5-phospho-D-ribosyl)imidazole-4-carboxamide => H2O + IMP  (cytosol)
   Genes: WP_014321722.1

7. Acetohydroxy acid isomeroreductase, EC 1.1.1.86
   (S)-2-Acetolactate + H+ + NADPH => (R)-2,3-Dihydroxy-3-methylbutanoate + NADP+  (cytosol)
   Genes: WP_014320962.1

8. Phosphoglycerate kinase
   3-Phospho-D-glyceroyl phosphate + ADP <=> 3-Phospho-D-glycerate + ATP  (cytosol)
   Genes: WP_014321093.1

9. Phosphoglycerate mutase, EC 5.4.2.12
   3-Phospho-D-glycerate <=> D-Glycerate 2-phosphate  (cytosol)
   Genes: WP_014322918.1

10. Acetaldehyde:ferredoxin oxidoreductase
   Acetaldehyde + H2O + Ferredoxin (oxidized form 4:2) => Acetate + 3 H+ + Ferredoxin (reduced form 4:2)  (cytosol)
   Genes: WP_050813977.1

11. Ferredoxin : nadp reductase
   H+ + NADH + 2 NADP+ + Ferredoxin (reduced form 4:2) => NAD+ + 2 NADPH + Ferredoxin (oxidized form 4:2)  (cytosol)
   Genes: WP_014323217.1

12. Pyruvate synthase
   CoA + Pyruvate + Ferredoxin (oxidized form 4:2) <=> Acetyl-CoA + CO2 + H+ + Ferredoxin (reduced form 4:2)  (cytosol)
   Genes: WP_014321277.1 or WP_014321633.1

13. Nitrogenase
   16 ATP + 16 H2O + 4 Ferredoxin (reduced form 4:2) + Nitrogen => 16 ADP + 6 H+ + H2 + 2 Ammonium + 16 Phosphate + 4 Ferredoxin (oxidized form 4:2)  (cytosol)
   Genes: WP_014321931.1 and WP_014321932.1 and WP_014321935.1